DUMP biosynthesis in Candidatus Francisella endociliophora

Class: Pyrimidine metabolism. Proteins placed by automatic annotation (unreviewed entries).

Sub-pathway: dUMP from dCTP (dUTP route)
Step 1 of 2: dCTP deaminase (EC 3.5.4.13). Genes: dcd (LO80_01035, A0A097EMA3)
  dCTP + H2O + H(+) = dUTP + NH4(+) [RHEA:22680]
Step 2 of 2: dUTP diphosphatase (EC 3.6.1.23). Genes: dut (LO80_07415, A0A097EQH0)
  dUTP + H2O = dUMP + diphosphate + H(+) [RHEA:10248]
